XMP biosynthesis via de novo pathway in Flavobacterium gillisiae

Class: Purine metabolism. Proteins placed by automatic annotation (unreviewed entries).

Sub-pathway: XMP from IMP
Step 1 of 1: IMP dehydrogenase (EC 1.1.1.205). Genes: guaB (SAMN05443667_108163, A0A1H4DWG4)
  IMP + NAD(+) + H2O = XMP + NADH + H(+) [RHEA:11708]
